Organism: Magnolia biondii
Source: MapMan bin assignment (PLAZA 5.0)

Genes assigned to this bin (1):
- MBI04_g35280_MAGBIO

MapMan bin: Protein homeostasis > proteolysis > serine-type peptidase activities > mitochondrion Clp-type protease complex > proteolytic component ClpP2
Identifier: 19.4.2.8.1
Parent bin: Protein homeostasis > proteolysis > serine-type peptidase activities > mitochondrion Clp-type protease complex
